One subsystem of Gut microbiome atlas model msp_1667, a genome-scale metabolic model of unclassified Christensenellaceae-Catabacteriaceae (metagenomic species pangenome msp_1667): 9 reactions.
The model file names no subsystems; reactions are grouped by the subsystem or pathway that their identifiers have in BiGG, VMH, KEGG or MetaCyc, so a group may be only a fragment of its pathway.

1. 2,5-dioxopentanoate:NADP+ 5-oxidoreductase, EC 1.2.1.26
   H2O + NADP + 2,5-Dioxopentanoate -> NADPH + 2-Oxoglutarate + 2 H+  (cytosol)

2. ATP:D-ribulose 5-phosphotransferase, EC 2.7.1.16, 2.7.1.47
   ATP + D-Ribulose -> ADP + D-Ribulose5-phosphate  (cytosol)

3. 2-Dehydro-3-deoxy-D-gluconate:NAD+ 5-oxidoreductase, EC 1.1.1.125, 1.1.1.127
   NADH + H+ + 2,5-Diketo-3-deoxy-D-gluconate -> NAD + 2-keto-3-deoxygluconate  (cytosol)

4. L-Xylulose 1-phosphate lactaldehyde-lyase, EC 4.1.2.19
   L-Xylulose 1-phosphate -> Glycerone-phosphate + Glycolaldehyde  (cytosol)

5. D-Xylonate hydro-lyase, EC 4.2.1.82
   D-Xylonate -> H2O + 2-Dehydro-3-deoxy-D-xylonate  (cytosol)

6. ATP:L-ribulose 5-phosphotransferase, EC 2.7.1.16
   ATP + L-Ribulose -> ADP + L-ribulose-5-phosphate  (cytosol)

7. L-ribulose-5-phosphate 4-epimerase, EC 5.1.3.4
   L-ribulose-5-phosphate <-> D-Xylulose5-phosphate  (cytosol)

8. D-mannonate hydro-lyase, EC 4.2.1.8
   D-Mannonate -> H2O + 2-keto-3-deoxygluconate  (cytosol)

9. beta-D-Glucuronoside glucuronosohydrolase, EC 3.2.1.31
   H2O + Glucuronide -> Alcohol + Glucuronate  (cytosol)

Subsystem: Pentose and glucuronate interconversions